Pyrimidine salvage in Syntrophus aciditrophicus SB

Genome GCF_000013405.1 (Thermodesulfobacteriota); 4 of 11 orthologous groups present.

- Cdd, Cytidine deaminase (COG0295; EC 3.5.4.5): SYN_RS02290 (WP_011416393.1, 135 aa)
- SsnA, Cytosine deaminase (COG0402; EC 3.5.4.1): SYN_RS06900 (WP_011417352.1, 443 aa), SYN_RS08845 (WP_011417752.1, 445 aa)
- PyrR, Uracil phosphoribosyltransferase (COG2065; EC 2.4.2.9): SYN_RS10520 (WP_011418109.1, 181 aa)
- NrdA, Ribonucleotide reductase alpha subunit (COG0209; EC 1.17.4.1): SYN_RS11565 (WP_158302975.1, 547 aa), SYN_RS11655 (WP_011418357.1, 743 aa)
Not found in this genome: Upp (COG0035), Udk (COG0572), DeoA (COG0213), NrdB (COG0208), Tdk (COG1435), Udp (COG2820), URH1 (COG1957)
